altered phosphatidylinositol 3-kinase signaling pathway
Chlorocebus sabaeus, Rat Genome Database Pathway Ontology annotations

Identifier: PW:0000621
Parent terms: is a phosphatidylinositol 3-kinase signaling pathway; is a altered signaling pathway involving second messengers
Child terms with annotated genes: altered phosphatidylinositol 3-kinase class I signaling pathway (5)
Evidence codes: ISO sequence orthology

Genes annotated directly (2):
- PIK3CA (phosphatidylinositol-4,5-bisphosphate 3-kinase catalytic subunit alpha): ISO PMID:23759327
- PTEN (phosphatase and tensin homolog): ISO PMID:23759327

Further genes annotated to more specific terms (3):
AKT3 AKT1 AKT2
